# Inositol phosphate metabolism - Sulfurisphaera tokodaii
KEGG pathway sto00562
Organism: Sulfurisphaera tokodaii (Prokaryotes > Archaea > Thermoproteota > Sulfurisphaera)
The steps and any description are KEGG's general ones. This genome's genes are matched to them by orthology.
Class: Metabolism > Carbohydrate metabolism

## Reactions
  1D-myo-Inositol 3-phosphate => myo-Inositol. 1D-myo-Inositol 3-phosphate + H2O <=> myo-Inositol + Orthophosphate (R01187, EC 3.1.3.25). Catalysed by myo-inositol-1(or 4)-monophosphatase: STK_05470.
  Inositol 1-phosphate => myo-Inositol. Inositol 1-phosphate + H2O <=> myo-Inositol + Orthophosphate (R01185, EC 3.1.3.25). Catalysed by myo-inositol-1(or 4)-monophosphatase: STK_05470.
  3-Oxopropanoate => Acetyl-CoA. 3-Oxopropanoate + CoA + NAD+ <=> Acetyl-CoA + CO2 + NADH + H+ (R00705, EC 1.2.1.18, 1.2.1.27). Catalysed by malonate-semialdehyde dehydrogenase (acetylating) / methylmalonate-semialdehyde dehydrogenase: mmsA (STK_11160).
  3-Oxopropanoate => Acetyl-CoA. 3-Oxopropanoate + CoA + NADP+ <=> Acetyl-CoA + CO2 + NADPH + H+ (R00706, EC 1.2.1.18). Catalysed by malonate-semialdehyde dehydrogenase (acetylating) / methylmalonate-semialdehyde dehydrogenase: mmsA.
  Glycerone phosphate => D-Glyceraldehyde 3-phosphate. D-Glyceraldehyde 3-phosphate <=> Glycerone phosphate (R01015, EC 5.3.1.1). Catalysed by triosephosphate isomerase (TIM): tpiA (STK_20300).
  myo-Inositol 4-phosphate => myo-Inositol. myo-Inositol 4-phosphate + H2O <=> myo-Inositol + Orthophosphate (R01186, EC 3.1.3.25). Catalysed by myo-inositol-1(or 4)-monophosphatase: STK_05470.
  D-Glucose 6-phosphate <=> 1D-myo-Inositol 3-phosphate (R07324, EC 5.5.1.4). Catalysed by myo-inositol-1-phosphate synthase: ino1 (STK_12340), ino1 (STK_22240).
